Organism: Bifidobacterium apousia. Proteins placed by automatic annotation (unreviewed entries).

Member: D-alanine--D-alanine ligase (EC 6.3.2.4). Genes: ddl (FPK30_03440, A0A556R4A7), ddl (FPK30_00195, A0A556R4X8)
  2 D-alanine + ATP = D-alanyl-D-alanine + ADP + phosphate + H(+) [RHEA:11224]
Member: UDP-N-acetylmuramate dehydrogenase (EC 1.3.1.98). Genes: murB (FPK30_01760, A0A556R5P4)
  UDP-N-acetyl-alpha-D-muramate + NADP(+) = UDP-N-acetyl-3-O-(1-carboxyvinyl)-alpha-D-glucosamine + NADPH + H(+) [RHEA:12248]
Member: glutamate racemase (EC 5.1.1.3). Genes: murI (FPK30_04335, A0A556R3X1)
  L-glutamate = D-glutamate [RHEA:12813]
Member: UDP-N-acetylmuramoyl-L-alanine--D-glutamate ligase (EC 6.3.2.9). Genes: murD (FPK30_04620, A0A556R411)
  UDP-N-acetyl-alpha-D-muramoyl-L-alanine + D-glutamate + ATP = UDP-N-acetyl-alpha-D-muramoyl-L-alanyl-D-glutamate + ADP + phosphate + H(+) [RHEA:16429]
Member: UDP-N-acetylglucosamine 1-carboxyvinyltransferase (EC 2.5.1.7). Genes: murA (FPK30_03425, A0A556R3F5)
  phosphoenolpyruvate + UDP-N-acetyl-alpha-D-glucosamine = UDP-N-acetyl-3-O-(1-carboxyvinyl)-alpha-D-glucosamine + phosphate [RHEA:18681]
Member: UDP-N-acetylmuramate--L-alanine ligase (EC 6.3.2.8). Genes: murC (FPK30_04635, A0A556R439)
  UDP-N-acetyl-alpha-D-muramate + L-alanine + ATP = UDP-N-acetyl-alpha-D-muramoyl-L-alanine + ADP + phosphate + H(+) [RHEA:23372]
Member: UDP-N-acetylmuramoyl-tripeptide--D-alanyl-D-alanine ligase (EC 6.3.2.10). Genes: murF (FPK30_04610, A0A556R418)
  D-alanyl-D-alanine + UDP-N-acetyl-alpha-D-muramoyl-L-alanyl-gamma-D-glutamyl-meso-2,6-diaminopimelate + ATP = UDP-N-acetyl-alpha-D-muramoyl-L-alanyl-gamma-D-glutamyl-meso-2,6-diaminopimeloyl-D-alanyl-D-alanine + ADP + phosphate + H(+) [RHEA:28374]
Member: phospho-N-acetylmuramoyl-pentapeptide-transferase (EC 2.7.8.13). Genes: mraY (FPK30_04615, A0A556R417)
  UDP-N-acetyl-alpha-D-muramoyl-L-alanyl-gamma-D-glutamyl-meso-2,6-diaminopimeloyl-D-alanyl-D-alanine + di-trans,octa-cis-undecaprenyl phosphate = di-trans,octa-cis-undecaprenyl diphospho-N-acetyl-alpha-D-muramoyl-L-alanyl-D-glutamyl-meso-2,6-diaminopimeloyl-D-alanyl-D-alanine + UMP [RHEA:28386]
Member: undecaprenyldiphospho-muramoylpentapeptide beta-N-acetylglucosaminyltransferase (EC 2.4.1.227). Genes: murG (FPK30_04630, A0A556R410)
  di-trans,octa-cis-undecaprenyl diphospho-N-acetyl-alpha-D-muramoyl-L-alanyl-D-glutamyl-meso-2,6-diaminopimeloyl-D-alanyl-D-alanine + UDP-N-acetyl-alpha-D-glucosamine = di-trans,octa-cis-undecaprenyl diphospho-[N-acetyl-alpha-D-glucosaminyl-(1->4)]-N-acetyl-alpha-D-muramoyl-L-alanyl-D-glutamyl-meso-2,6-diaminopimeloyl-D-alanyl-D-alanine + UDP + H(+) [RHEA:31227]
Member: lipid II isoglutaminyl synthase (glutamine-hydrolyzing) (EC 6.3.5.13); glutaminase (EC 3.5.1.2). Genes: gatD (FPK30_00780, A0A556R586)
  beta-D-GlcNAc-(1->4)-Mur2Ac(oyl-L-Ala-gamma-D-Glu-L-Lys-D-Ala-D-Ala)-di-trans,octa-cis-undecaprenyl diphosphate + L-glutamine + ATP + H2O = beta-D-GlcNAc-(1->4)-Mur2Ac(oyl-L-Ala-D-isoglutaminyl-L-Lys-D-Ala-D-Ala)-di-trans,octa-cis-undecaprenyl diphosphate + L-glutamate + ADP + phosphate + H(+) [RHEA:57928]
  L-glutamine + H2O = L-glutamate + NH4(+) [RHEA:15889]
Member: lipid II isoglutaminyl synthase (glutamine-hydrolyzing) (EC 6.3.5.13). Genes: murT (FPK30_00775, A0A556R585)
  beta-D-GlcNAc-(1->4)-Mur2Ac(oyl-L-Ala-gamma-D-Glu-L-Lys-D-Ala-D-Ala)-di-trans,octa-cis-undecaprenyl diphosphate + L-glutamine + ATP + H2O = beta-D-GlcNAc-(1->4)-Mur2Ac(oyl-L-Ala-D-isoglutaminyl-L-Lys-D-Ala-D-Ala)-di-trans,octa-cis-undecaprenyl diphosphate + L-glutamate + ADP + phosphate + H(+) [RHEA:57928]
  beta-D-GlcNAc-(1->4)-Mur2Ac(oyl-L-Ala-gamma-D-O-P-Glu-L-Lys-D-Ala-D-Ala)-di-trans,octa-cis-undecaprenyl diphosphate + NH4(+) = beta-D-GlcNAc-(1->4)-Mur2Ac(oyl-L-Ala-D-isoglutaminyl-L-Lys-D-Ala-D-Ala)-di-trans,octa-cis-undecaprenyl diphosphate + phosphate + H(+) [RHEA:57932]
  beta-D-GlcNAc-(1->4)-Mur2Ac(oyl-L-Ala-gamma-D-Glu-L-Lys-D-Ala-D-Ala)-di-trans,octa-cis-undecaprenyl diphosphate + ATP = beta-D-GlcNAc-(1->4)-Mur2Ac(oyl-L-Ala-gamma-D-O-P-Glu-L-Lys-D-Ala-D-Ala)-di-trans,octa-cis-undecaprenyl diphosphate + ADP [RHEA:59488]
Other members. Genes: FPK30_05885 (A0A556R2X2), FPK30_03865 (A0A556R3N4)

Pathway: peptidoglycan biosynthesis (cell wall biogenesis) in Bifidobacterium apousia.
